EMBL GEMs Stenotrophomonas chelatiphaga DSM 21508: Mannan Metabolism
Organism: Stenotrophomonas chelatiphaga DSM 21508
3 reactions and 1 gene.
The model file names no subsystems; reactions are grouped by the subsystem or pathway that their identifiers have in BiGG, VMH, KEGG or MetaCyc, so a group may be only a fragment of its pathway.

1. Mannase
   H2O + Mannotetraose → D-Mannose + Mannotriose (beta-1,4)  (cytosol)
   Genes: WP_057508917.1

2. Mannase
   H2O + Mannotriose (beta-1,4) → D-Mannose + Mannobiose (beta-1,4)  (cytosol)
   Genes: WP_057508917.1

3. Mannase
   H2O + Mannobiose (beta-1,4) → 2 D-Mannose  (cytosol)
   Genes: WP_057508917.1